Organism: Thermococcus celer Vu 13 = JCM 8558. Proteins placed by automatic annotation (unreviewed entries).

Other members. Genes: A3L02_00350 (A0A218NZK6), A3L02_01695 (A0A218P0A7), A3L02_08450 (A0A218P3S9)

Pathway: protein glycosylation (protein modification) in Thermococcus celer Vu 13 = JCM 8558.
